Gut microbiome atlas model msp_1855: D-Arginine and D-ornithine metabolism
Organism: unclassified Clostridiales 2 (metagenomic species pangenome msp_1855)
3 reactions.
The model file names no subsystems; reactions are grouped by the subsystem or pathway that their identifiers have in BiGG, VMH, KEGG or MetaCyc, so a group may be only a fragment of its pathway.

reaction | equation | compartment | EC | gene rule | PMID
D-threo-2,4-diaminopentanoate:NADP+ oxidoreductase(phosphorylating) | H2O + NADP + 2,4-Diaminopentanoate <-> NADPH + NH3 + H+ + 2-Amino-4-oxopentanoate | cytosol | 1.2.1.12, 1.4.1.12 | - | -
D-Ornithine:2-oxoglutarate aminotransferase | D-Ornithine + 2-Oxo acid <-> H+ + 2-Oxo-5-aminovalerate + D-Amino acid | cytosol | 2.6.1.21 | - | -
D-Arginine:2-oxoglutarate aminotransferase | D-Arginine + 2-Oxo acid <-> H+ + 2-Oxo-5-guanidinopentanoate + D-Amino acid | cytosol | 2.6.1.21 | - | -